Tricarboxylic acid cycle in Candidatus Nitrososphaera gargensis Ga9.2

Class: Carbohydrate metabolism. Proteins placed by automatic annotation (unreviewed entries).

Sub-pathway: isocitrate from oxaloacetate
Step 1 of 2: citrate synthase (unknown stereospecificity) (EC 2.3.3.16); citrate (Si)-synthase (EC 2.3.3.1). Genes: gltA (Ngar_c03720, K0ICJ4)
  oxaloacetate + acetyl-CoA + H2O = citrate + CoA + H(+) [RHEA:16845]

Not placed at a step:
Other members. Genes: sucD (Ngar_c15470, K0IAX0)
